Polypeptide chain elongation in Neophocaena asiaeorientalis asiaeorientalis

Class: Protein biosynthesis. Proteins placed by automatic annotation (unreviewed entries).

Member: protein-synthesizing GTPase (EC 3.6.5.3). Genes: GFM1 (A0A341B158)
  GTP + H2O = GDP + phosphate + H(+) [RHEA:19669]
